Klhl21
Organism: Rattus norvegicus (translated from human by orthology)
Evidence: text mining, prediction, high-throughput screens or automatic expansion of pathway diagrams; not curated as such by hand
Identifier: D4A2K4
Protein name: Kelch-like protein 21

Text-mined or predicted regulation:
1. Gata2 (Endothelial transcription factor GATA-2) regulates transcription of Klhl21 [PAZAR, DoRothEA confidence D; PMID 21808000]
2. Hnf4a regulates transcription of Klhl21 [PAZAR, DoRothEA confidence D; PMID 21646355]
3. Mitf regulates transcription of Klhl21 [PAZAR, DoRothEA confidence D; PMID 21258399]
4. Transcription factors without a cited paper, each regulates transcription of Klhl21: A0A8I5ZJF5 [ARACNe-GTEx, ReMap, DoRothEA confidence C]; A6IBW0 [ENCODE-proximal]; A6JL80 [HOCOMOCO, ReMap, DoRothEA confidence C]; Bach2, Klf1, Zfx [JASPAR, ReMap, DoRothEA confidence C]; Cebpd, Foxp2, Irf2, Irf9, Maz, Myc, Smad5, Sp4, Tead2, Thap1, Zbtb7a, Zhx2 [ReMap, DoRothEA confidence D]; Egr1 [ENCODE-proximal, PAZAR, ReMap, DoRothEA confidence B]; Esr1, Fos, Foxa1, Gata3, Spi1, Tfap2c, Zfp263 [PAZAR, DoRothEA confidence D]